L-arginine biosynthesis in Rosa chinensis

Class: Amino-acid biosynthesis. Proteins placed by automatic annotation (unreviewed entries).

Sub-pathway: N(2)-acetyl-L-ornithine from L-glutamate
Step 1 of 4: amino-acid N-acetyltransferase (EC 2.3.1.1). Genes: RchiOBHm_Chr2g0108261 (A0A2P6RP51), RchiOBHm_Chr1g0384171 (A0A2P6SPV1)
  L-glutamate + acetyl-CoA = N-acetyl-L-glutamate + CoA + H(+) [RHEA:24292]
Step 1 of 4: amino-acid N-acetyltransferase (EC 2.3.1.1); glutamate N-acetyltransferase (EC 2.3.1.35). Genes: RchiOBHm_Chr3g0467271 (A0A2P6RA79)
  L-glutamate + acetyl-CoA = N-acetyl-L-glutamate + CoA + H(+) [RHEA:24292]
  N(2)-acetyl-L-ornithine + L-glutamate = N-acetyl-L-glutamate + L-ornithine [RHEA:15349]
Step 3 of 4: N-acetyl-gamma-glutamyl-phosphate reductase (EC 1.2.1.38). Genes: RchiOBHm_Chr6g0259381 (A0A2P6PMV9)
  N-acetyl-L-glutamate 5-semialdehyde + phosphate + NADP(+) = N-acetyl-L-glutamyl 5-phosphate + NADPH + H(+) [RHEA:21588]
Step 4 of 4: acetylornithine transaminase (EC 2.6.1.11). Genes: RchiOBHm_Chr5g0026121 (A0A2P6Q8R3), RchiOBHm_Chr2g0133691 (A0A2P6RVN6)
  N(2)-acetyl-L-ornithine + 2-oxoglutarate = N-acetyl-L-glutamate 5-semialdehyde + L-glutamate [RHEA:18049]

Not placed at a step:
Other members. Genes: RchiOBHm_Chr7g0190481 (A0A2P6P513), RchiOBHm_Chr7g0190471 (A0A2P6P536)
